Glutathione metabolism - Polaribacter vadi
KEGG pathway pob00480
Organism: Polaribacter vadi (Prokaryotes > Bacteria > Bacteroidota > Polaribacter)
The steps and any description are KEGG's general ones. This genome's genes are matched to them by orthology.
Class: Metabolism > Metabolism of other amino acids

## Reactions
- 5-Oxoproline => L-Glutamate. ATP + 5-Oxoproline + 2 H2O <=> ADP + Orthophosphate + L-Glutamate (R00251, EC 3.5.2.9). Catalysed by 5-oxoprolinase (ATP-hydrolysing) subunit A: LPB03_14905; 5-oxoprolinase (ATP-hydrolysing) subunit C: LPB03_14915.
- NADPH + Glutathione disulfide => NADP+ + Glutathione. 2 Glutathione + NADP+ <=> Glutathione disulfide + NADPH + H+ (R00115, EC 1.8.1.7). Catalysed by glutathione reductase (NADPH): LPB03_08225.
- Glutathione => Glutathione disulfide. Hydrogen peroxide + 2 Glutathione <=> Glutathione disulfide + 2 H2O (R00274, EC 1.11.1.9). Catalysed by glutathione peroxidase: LPB03_06520.
- Glutathione => Cys-Gly + L-Glutamate. Glutathione + H2O <=> Cys-Gly + L-Glutamate (R00494, EC 3.4.19.13). Catalysed by gamma-glutamyltranspeptidase / glutathione hydrolase: LPB03_05925.
- Cys-Gly => Glycine + L-Cysteine. Cys-Gly + H2O <=> L-Cysteine + Glycine (R00899, EC 3.4.11.2, 3.4.13.-). Catalysed by aminopeptidase N: LPB03_02770; dipeptidase D: LPB03_05300.
- Glutathione + L-Amino acid => (5-L-Glutamyl)-L-amino acid + Cys-Gly. Glutathione + L-Amino acid <=> Cys-Gly + (5-L-Glutamyl)-L-amino acid (R01262, EC 2.3.2.2). Catalysed by gamma-glutamyltranspeptidase / glutathione hydrolase: LPB03_05925.
- R-S-Glutathione => R-S-Cysteinylglycine + L-Glutamate. R-S-Glutathione + H2O <=> R-S-Cysteinylglycine + L-Glutamate (R03916, EC 2.3.2.2). Catalysed by gamma-glutamyltranspeptidase / glutathione hydrolase: LPB03_05925.
- R-S-Cysteinylglycine => S-Substituted L-cysteine + Glycine. R-S-Cysteinylglycine + H2O <=> S-Substituted L-cysteine + Glycine (R04951, EC 3.4.11.2, 3.4.13.-). Catalysed by aminopeptidase N: LPB03_02770; dipeptidase D: LPB03_05300.
- NADP+ => NADPH. Isocitrate + NADP+ <=> 2-Oxoglutarate + CO2 + NADPH + H+ (R00267, EC 1.1.1.42). Catalysed by isocitrate dehydrogenase: LPB03_04525.
- NADP+ => NADPH. 6-Phospho-D-gluconate + NADP+ <=> D-Ribulose 5-phosphate + CO2 + NADPH + H+ (R01528, EC 1.1.1.44). Catalysed by 6-phosphogluconate dehydrogenase: LPB03_09635.
